Tryptophan metabolism - Paramixta manurensis
KEGG pathway pmak00380
Organism: Paramixta manurensis (Prokaryotes > Bacteria > Enterobacteria > Paramixta)
Projected from a reference pathway through KEGG orthologs, so not all of it need apply to this organism.
Class: Metabolism > Amino acid metabolism

Reactions
3-Hydroxyanthranilate => Cinnavalininate. 2 3-Hydroxyanthranilate + 4 Oxygen <=> Cinnavalininate + 2 Superoxide + 2 Hydrogen peroxide + 2 H+ (R02670, EC 1.11.1.21, 1.11.1.6). Catalysed by catalase: PMPD1_0688, PMPD1_2045, PMPD1_2977; catalase-peroxidase: PMPD1_3838.
Indolepyruvate => Indole-3-acetaldehyde. Indolepyruvate <=> Indole-3-acetaldehyde + CO2 (R01974, EC 4.1.1.74). Catalysed by indolepyruvate decarboxylase: PMPD1_3174.
Indole-3-acetaldehyde => Indole-3-acetate. Indole-3-acetaldehyde + NAD+ + H2O <=> Indole-3-acetate + NADH + H+ (R02678, EC 1.2.1.3). Catalysed by aldehyde dehydrogenase (NAD+): PMPD1_0173.
(Indol-3-yl)acetamide => Indole-3-acetate. (Indol-3-yl)acetamide + H2O <=> Indole-3-acetate + Ammonia (R03096, EC 3.5.1.4). Catalysed by amidase: PMPD1_0234, PMPD1_1938.
2-Oxoadipate => Glutaryl-CoA. 2-Oxoadipate + CoA + NAD+ <=> Glutaryl-CoA + CO2 + NADH + H+ (R01933, EC 1.2.1.-). Catalysed by dihydrolipoyl dehydrogenase: PMPD1_0891; 2-oxoglutarate dehydrogenase E2 component (dihydrolipoamide succinyltransferase): PMPD1_1454.
Crotonoyl-CoA => (S)-3-Hydroxybutanoyl-CoA. (S)-3-Hydroxybutanoyl-CoA <=> Crotonoyl-CoA + H2O (R03026, EC 4.2.1.17). Catalysed by 3-hydroxyacyl-CoA dehydrogenase / enoyl-CoA hydratase / 3-hydroxybutyryl-CoA epimerase: PMPD1_3059; 3-hydroxyacyl-CoA dehydrogenase / enoyl-CoA hydratase / 3-hydroxybutyryl-CoA epimerase / enoyl-CoA isomerase: PMPD1_4214.
(S)-3-Hydroxybutanoyl-CoA => Acetoacetyl-CoA. (S)-3-Hydroxybutanoyl-CoA + NAD+ <=> Acetoacetyl-CoA + NADH + H+ (R01975, EC 1.1.1.35). Catalysed by 3-hydroxyacyl-CoA dehydrogenase / enoyl-CoA hydratase / 3-hydroxybutyryl-CoA epimerase: PMPD1_3059; 3-hydroxyacyl-CoA dehydrogenase / enoyl-CoA hydratase / 3-hydroxybutyryl-CoA epimerase / enoyl-CoA isomerase: PMPD1_4214.
5-Hydroxyindoleacetaldehyde => 5-Hydroxyindoleacetate. 5-Hydroxyindoleacetaldehyde + NAD+ + H2O <=> 5-Hydroxyindoleacetate + H+ + NADH (R04903, EC 1.2.1.3). Catalysed by aldehyde dehydrogenase (NAD+): PMPD1_0173.
